Tetrahydrofolate biosynthesis in Limosilactobacillus mucosae LM1

Class: Cofactor biosynthesis. Proteins placed by automatic annotation (unreviewed entries).

Sub-pathway: 2-amino-4-hydroxy-6-hydroxymethyl-7,8-dihydropteridine diphosphate from 7,8-dihydroneopterin triphosphate
Step 3 of 4: dihydroneopterin aldolase (EC 4.1.2.25). Genes: LBLM1_02575 (A0A0D4CJJ1)
  7,8-dihydroneopterin = 6-hydroxymethyl-7,8-dihydropterin + glycolaldehyde [RHEA:10540]
Step 4 of 4: 2-amino-4-hydroxy-6-hydroxymethyldihydropteridine diphosphokinase (EC 2.7.6.3). Genes: LBLM1_02580 (A0A0D4CJM6)
  6-hydroxymethyl-7,8-dihydropterin + ATP = (7,8-dihydropterin-6-yl)methyl diphosphate + AMP + H(+) [RHEA:11412]

Sub-pathway: 7,8-dihydrofolate from 2-amino-4-hydroxy-6-hydroxymethyl-7,8-dihydropteridine diphosphate and 4-aminobenzoate
Step 1 of 2: dihydropteroate synthase (EC 2.5.1.15). Genes: LBLM1_02600 (A0A0D4CJJ6)
  (7,8-dihydropterin-6-yl)methyl diphosphate + 4-aminobenzoate = 7,8-dihydropteroate + diphosphate [RHEA:19949]

Sub-pathway: 5,6,7,8-tetrahydrofolate from 7,8-dihydrofolate
Step 1 of 1: dihydrofolate reductase (EC 1.5.1.3). Genes: LBLM1_06610 (A0A0D4CKM9)
  (6S)-5,6,7,8-tetrahydrofolate + NADP(+) = 7,8-dihydrofolate + NADPH + H(+) [RHEA:15009]
